AGORA2 Desulfovibrio desulfuricans subsp aestuarii DSM 17919 ATCC 29578: Glycine, serine, alanine, and threonine metabolism
Organism: Desulfovibrio desulfuricans subsp aestuarii DSM 17919 ATCC 29578
18 reactions and 17 genes.

1. aspartate kinase (ASPK), EC 2.7.2.4
   L-aspartate + ATP ⇌ 4-Phospho-L-aspartate + ADP  (cytosol)

2. aspartate-semialdehyde dehydrogenase (ASAD), EC 1.2.1.11
   L-Aspartate 4-semialdehyde + Nicotinamide adenine dinucleotide phosphate + hydrogenphosphate ⇌ 4-Phospho-L-aspartate + proton + Nicotinamide adenine dinucleotide phosphate - reduced  (cytosol)
   Genes: 1121444.3.448_2.peg

3. choline dehydrogenase (CHOLD), EC 1.1.1.-, 1.1.1.1
   Choline + Nicotinamide adenine dinucleotide → betaine aldehyde + proton + Nicotinamide adenine dinucleotide - reduced  (cytosol)
   Genes: F461_RS0108155

4. betaine-aldehyde dehydrogenase (BETALDHx), EC 1.2.1.8
   betaine aldehyde + Water + Nicotinamide adenine dinucleotide → glycine betaine + 2 proton + Nicotinamide adenine dinucleotide - reduced  (cytosol)
   Genes: F461_RS0108150

5. betaine-aldehyde dehydrogenase (BETALDHy), EC 1.2.1.8
   betaine aldehyde + Water + Nicotinamide adenine dinucleotide phosphate → glycine betaine + 2 proton + Nicotinamide adenine dinucleotide phosphate - reduced  (cytosol)
   Genes: F461_RS0108150

6. homoserine dehydrogenase (NADH) (HSDx), EC 1.1.1.3
   L-homoserine + Nicotinamide adenine dinucleotide ⇌ L-Aspartate 4-semialdehyde + proton + Nicotinamide adenine dinucleotide - reduced  (cytosol)
   Genes: 1121444.3.271.peg

7. homoserine dehydrogenase (NADPH) (HSDy), EC 1.1.1.3
   L-homoserine + Nicotinamide adenine dinucleotide phosphate ⇌ L-Aspartate 4-semialdehyde + proton + Nicotinamide adenine dinucleotide phosphate - reduced  (cytosol)
   Genes: 1121444.3.271.peg

8. 3-Phospho-D-glycerateNAD+ 2-oxidoreductase (PGCDr), EC 1.1.1.95
   3-Phospho-D-glycerate + Nicotinamide adenine dinucleotide ⇌ 3-phosphonatooxypyruvate(3-) + proton + Nicotinamide adenine dinucleotide - reduced  (cytosol)
   Genes: 1121444.3.3070.peg

9. Phosphoserine Transaminase (PSERT), EC 2.6.1.52
   3-phosphonatooxypyruvate(3-) + L-glutamate → 2-Oxoglutarate + O-Phospho-L-serine  (cytosol)
   Genes: 1121444.3.1104_5.peg

10. Phosphoserine Phosphatase (L-Serine) (PSP_L), EC 3.1.3.3
   Water + O-Phospho-L-serine → hydrogenphosphate + L-serine  (cytosol)

11. Glycine Hydroxymethyltransferase, Reversible (GHMT2r), EC 2.1.2.1
   L-serine + 5,6,7,8-Tetrahydrofolate ⇌ Glycine + Water + 5,10-Methylenetetrahydrofolate  (cytosol)
   Genes: 1121444.3.2239.peg

12. glycine-cleavage complex (GCCa), EC 1.4.4.2
   Glycine + proton + Lipoylprotein → S-Aminomethyldihydrolipoylprotein + Carbon dioxide  (cytosol)
   Genes: F461_RS0115480 or F461_RS0115475

13. glycine cleavage complex (GCCb), EC 2.1.2.10
   S-Aminomethyldihydrolipoylprotein + 5,6,7,8-Tetrahydrofolate → Dihydrolipolprotein + 5,10-Methylenetetrahydrofolate + Ammonium  (cytosol)
   Genes: F461_RS0113650 and (F461_RS0104710 or F461_RS0115470)

14. glycine-cleavage complex (GCCc), EC 1.8.1.4
   Dihydrolipolprotein + Nicotinamide adenine dinucleotide → proton + Lipoylprotein + Nicotinamide adenine dinucleotide - reduced  (cytosol)
   Genes: F461_RS0115485 or ((F461_RS0104710 or F461_RS0115470) and unknown gene) or (F461_RS0115480 and (F461_RS0104710 or F461_RS0115470) and F461_RS0115475)

15. Threonine Aldolase (THRAr), EC 4.1.2.5
   L-threonine ⇌ Acetaldehyde + Glycine  (cytosol)
   Genes: 1121444.3.1173.peg or 1121444.3.2518.peg

16. d_Serine deaminase (SERD_D), EC 4.3.1.18
   D-serine → Ammonium + Pyruvate  (cytosol)
   Genes: F461_RS0106640

17. Threonine Synthase (THRS), EC 4.2.3.1
   Water + O-phosphonato-L-homoserine(2-) → hydrogenphosphate + L-threonine  (cytosol)
   Genes: 1121444.3.1888.peg

18. L-Threonine Deaminase (THRD_L), EC 4.3.1.19
   L-threonine → 2-Oxobutanoate + Ammonium  (cytosol)

Genes: 1121444.3.448_2.peg, F461_RS0108150, F461_RS0108155, F461_RS0115480, F461_RS0115475, F461_RS0113650, F461_RS0104710, F461_RS0115470, F461_RS0115485, 1121444.3.2239.peg, 1121444.3.271.peg, 1121444.3.3070.peg, 1121444.3.1104_5.peg, F461_RS0106640, 1121444.3.1173.peg, 1121444.3.2518.peg, 1121444.3.1888.peg